Organism: Solanum lycopersicum
Source: MapMan bin assignment (MapMan store resource 539)

Genes assigned to this bin (1):
- LOC101265714 (uncharacterized LOC101265714)

MapMan bin: Protein translocation > nucleus > nuclear pore complex (NPC) > transmembrane ring > nucleoporin (NDC1)
Identifier: 23.5.1.4.2
Parent bin: Protein translocation > nucleus > nuclear pore complex (NPC) > transmembrane ring
